Arginine and proline metabolism in Citrobacter braakii
Subsystem of Citrobacter_braakii_strain_FDAARGOS_638_strain_Not_applicable_SEED_model (emmamglass/reconstructor), a genome-scale metabolic model of Citrobacter braakii. It holds 30 reactions and 39 genes.
The model file names no subsystems; reactions are grouped by the subsystem or pathway that their identifiers have in BiGG, VMH, KEGG or MetaCyc, so a group may be only a fragment of its pathway.

1. Creatinine iminohydrolase (rxn02090_c0), EC 3.5.4.1, 3.5.4.21
   H2O + H+ + Creatinine ⇌ NH3 + N-Methylhydantoin  (cytosol_0)
   Genes: fig|57706.84.peg.3560

2. 1-Pyrroline-4-hydroxy-2-carboxylate aminohydrolase (decyclizing) (rxn01635_c0), EC 3.5.4.22
   NH3 + 2,5-Dioxopentanoate → H2O + H+ + 1-Pyrroline-4-hydroxy-2-carboxylate  (cytosol_0)
   Genes: fig|57706.84.peg.2458

3. gamma-glutamyl-gamma aminobutyric acid dehydrogenase (rxn05127_c0), EC 1.2.1.-
   H2O + NADP + gamma-glutamyl-gamma-butyraldehyde → NADPH + 2 H+ + gamma-Glutamyl-GABA  (cytosol_0)
   Genes: fig|57706.84.peg.2341 or fig|57706.84.peg.946

4. L-Arginine iminohydrolase (rxn00395_c0), EC 3.5.3.6
   H2O + L-Arginine → NH3 + Citrulline  (cytosol_0)
   Genes: fig|57706.84.peg.1868 or fig|57706.84.peg.1868

5. 4-Guanidinobutanamide amidohydrolase (rxn02275_c0), EC 3.5.1.4
   H2O + 4-Guanidinobutanamide → NH3 + 4-Guanidinobutanoate  (cytosol_0)
   Genes: fig|57706.84.peg.2253

6. 4-Guanidinobutanoate amidinohydrolase (rxn01462_c0), EC 3.5.3.7
   H2O + 4-Guanidinobutanoate ⇌ Urea + GABA  (cytosol_0)
   Genes: fig|57706.84.peg.754

7. L Arginine 4 aminobutanoate amidinotransferase (rxn01461_c0), EC 2.1.4.1
   L-Arginine + GABA ⇌ Ornithine + 4-Guanidinobutanoate  (cytosol_0)
   Genes: fig|57706.84.peg.2021

8. L ornithine carboxy lyase putrescine forming (rxn00470_c0), EC 4.1.1.17
   Ornithine + H+ → CO2 + Putrescine  (cytosol_0)
   Genes: (fig|57706.84.peg.503 or fig|57706.84.peg.2752) or (fig|57706.84.peg.384 or fig|57706.84.peg.4760)

9. putrescine:2-oxoglutarate aminotransferase (rxn00856_c0), EC 2.6.1.29, 2.6.1.82
   2-Oxoglutarate + Putrescine ⇌ L-Glutamate + 4-Aminobutanal  (cytosol_0)
   Genes: fig|57706.84.peg.621

10. N2-succinyl-L-ornithine:2-oxoglutarate 5-aminotransferase (rxn02944_c0), EC 2.6.1.13, 2.6.1.81
   2-Oxoglutarate + N2-Succinyl-L-ornithine ⇌ L-Glutamate + N-Succinyl-L-glutamate 5-semialdehyde  (cytosol_0)
   Genes: fig|57706.84.peg.4091

11. ATP:L-glutamate 5-phosphotransferase (rxn00179_c0), EC 2.7.2.11
   ATP + L-Glutamate ⇌ ADP + L-Glutamyl 5-phosphate  (cytosol_0)
   Genes: fig|57706.84.peg.2314 or fig|57706.84.peg.658

12. L glutamate 5 semialdehyde NADP plus 5 oxidoreductase phosphorylating (rxn02373_c0), EC 1.2.1.41
   NADPH + H+ + L-Glutamyl 5-phosphate → NADP + Phosphate + L-Glutamate5-semialdehyde  (cytosol_0)
   Genes: fig|57706.84.peg.2315

13. L-glutamate 5-semialdehyde dehydratase (spontaneous) (rxn02374_c0)
   L-Glutamate5-semialdehyde → H2O + H+ + 1-Pyrroline-5-carboxylate  (cytosol_0)
   Genes: unknown gene

14. L-Proline:NADP+ 5-oxidoreductase (rxn00931_c0), EC 1.5.1.2
   NADP + L-Proline ⇌ NADPH + 2 H+ + 1-Pyrroline-5-carboxylate  (cytosol_0)
   Genes: fig|57706.84.peg.2423

15. L-Proline:NAD+ 5-oxidoreductase (rxn00929_c0), EC 1.5.1.2
   NAD + L-Proline ⇌ NADH + 2 H+ + 1-Pyrroline-5-carboxylate  (cytosol_0)
   Genes: fig|57706.84.peg.2423

16. L-Glutamate 5-semialdehyde:NAD+ oxidoreductase (rxn00183_c0), EC 1.2.1.88, 1.5.1.12
   H2O + NAD + L-Glutamate5-semialdehyde → NADH + L-Glutamate + 2 H+  (cytosol_0)
   Genes: fig|57706.84.peg.3144

17. Acetyl-CoA:L-glutamate N-acetyltransferase (rxn00192_c0), EC 2.3.1.1
   Acetyl-CoA + L-Glutamate → CoA + H+ + N-Acetyl-L-glutamate  (cytosol_0)
   Genes: fig|57706.84.peg.362

18. N-succinyl-L-glutamate amidohydrolase (rxn00291_c0), EC 3.5.1.96
   H2O + N-Succinyl-L-glutamate ⇌ L-Glutamate + Succinate  (cytosol_0)
   Genes: fig|57706.84.peg.4087 or fig|57706.84.peg.4087

19. N-succinyl-L-glutamate 5-semialdehyde:NAD+ oxidoreductase (rxn03422_c0), EC 1.2.1.-, 1.2.1.71
   H2O + NAD + N-Succinyl-L-glutamate 5-semialdehyde → NADH + 2 H+ + N-Succinyl-L-glutamate  (cytosol_0)
   Genes: fig|57706.84.peg.4089

20. 4-aminobutanal:NAD+ 1-oxidoreductase (rxn01851_c0), EC 1.2.1.-, 1.2.1.19, 1.2.1.3
   H2O + NAD + 4-Aminobutanal → NADH + 2 H+ + GABA  (cytosol_0)
   Genes: (fig|57706.84.peg.3697 or fig|57706.84.peg.3984) or fig|57706.84.peg.946 or fig|57706.84.peg.3653

21. N2-Acetyl-L-ornithine amidohydrolase (rxn00469_c0), EC 3.5.1.14, 3.5.1.16
   H2O + N-Acetylornithine ⇌ Acetate + Ornithine  (cytosol_0)
   Genes: fig|57706.84.peg.3809 or fig|57706.84.peg.2807

22. Carbamoyl-phosphate:L-ornithine carbamoyltransferase (rxn01019_c0), EC 2.1.3.3
   Ornithine + Carbamoylphosphate → Phosphate + H+ + Citrulline  (cytosol_0)
   Genes: fig|57706.84.peg.1870 or fig|57706.84.peg.1866

23. L arginine carboxy lyase agmatine forming (rxn00405_c0), EC 4.1.1.19
   L-Arginine + H+ → CO2 + Agmatine  (cytosol_0)
   Genes: fig|57706.84.peg.1704 or fig|57706.84.peg.477

24. Agmatine amidinohydrolase (rxn00858_c0), EC 3.5.3.11
   H2O + Agmatine → Urea + Putrescine  (cytosol_0)
   Genes: fig|57706.84.peg.476

25. succinyl-CoA:L-arginine N2-succinyltransferase (rxn00601_c0), EC 2.3.1.109
   L-Arginine + Succinyl-CoA → CoA + H+ + N2-Succinyl-L-arginine  (cytosol_0)
   Genes: fig|57706.84.peg.4090

26. N2-succinyl-L-arginine iminohydrolase (decarboxylating) (rxn02927_c0), EC 2.6.1.69, 3.5.3.23
   2 H2O + 2 H+ + N2-Succinyl-L-arginine → CO2 + 2 NH3 + N2-Succinyl-L-ornithine  (cytosol_0)
   Genes: fig|57706.84.peg.4088 or fig|57706.84.peg.1868

27. carbamoyl-phosphate:N2-acetyl-L-ornithine carbamoyltransferase (rxn05012_c0), EC 2.1.3.9
   Carbamoylphosphate + N-Acetylornithine → Phosphate + H+ + N-Acetyl-L-citrulline  (cytosol_0)
   Genes: fig|57706.84.peg.474 or fig|57706.84.peg.4878

28. rxn05126 (rxn05126_c0), EC 1.2.1.-
   H2O + NAD + gamma-glutamyl-gamma-butyraldehyde → NADH + 2 H+ + gamma-Glutamyl-GABA  (cytosol_0)
   Genes: fig|57706.84.peg.2341 or fig|57706.84.peg.946

29. N acetyl L glutamate 5 semialdehyde NADP plus 5 oxidoreductase phosphrylating (rxn02465_c0), EC 1.2.1.38
   NADPH + H+ + n-acetylglutamyl-phosphate → NADP + Phosphate + 2-Acetamido-5-oxopentanoate  (cytosol_0)
   Genes: fig|57706.84.peg.1518

30. Urea-1-carboxylate amidohydrolase (rxn00002_c0), EC 3.5.1.54
   H2O + 3 H+ + Allophanate → 2 CO2 + 2 NH3  (cytosol_0)
   Genes: fig|57706.84.peg.2771 and fig|57706.84.peg.2772

Genes: fig|57706.84.peg.4091, fig|57706.84.peg.2314, fig|57706.84.peg.658, fig|57706.84.peg.362, fig|57706.84.peg.3560, fig|57706.84.peg.503, fig|57706.84.peg.2752, fig|57706.84.peg.384, fig|57706.84.peg.4760, fig|57706.84.peg.2458, fig|57706.84.peg.2341, fig|57706.84.peg.946, fig|57706.84.peg.1868, fig|57706.84.peg.2253, fig|57706.84.peg.621, fig|57706.84.peg.1704, fig|57706.84.peg.477, fig|57706.84.peg.754, fig|57706.84.peg.4090, fig|57706.84.peg.2423, fig|57706.84.peg.474, fig|57706.84.peg.4878, fig|57706.84.peg.4089, fig|57706.84.peg.3809, fig|57706.84.peg.2807, fig|57706.84.peg.476, fig|57706.84.peg.2021, fig|57706.84.peg.4087, fig|57706.84.peg.3697, fig|57706.84.peg.3984, fig|57706.84.peg.3653, fig|57706.84.peg.4088, fig|57706.84.peg.2315, fig|57706.84.peg.1518, fig|57706.84.peg.3144, fig|57706.84.peg.2771, fig|57706.84.peg.2772, fig|57706.84.peg.1870, fig|57706.84.peg.1866